RNA processing > ribonuclease activities > RNA-dependent RNase P complex > component RPP14/POP5
Actinidia chinensis, MapMan bin assignment (PLAZA 5.0)

Identifier: 16.6.3.5
Parent bin: RNA processing > ribonuclease activities > RNA-dependent RNase P complex

Genes assigned to this bin (1):
- Actinidia08718
